Organism: Homo sapiens

Components:
1. UROS (Uroporphyrinogen-III synthase, UniProt P10746)
2. ENDOV (Endonuclease V, UniProt Q8N8Q3)
3. SEPHS2 (Selenide, water dikinase 2, UniProt Q99611)

hu.MAP: huMAP3_14775.1
Evidence: machine learning method evidence used in automatic assertion (ECO:0008004)

Complex: Predicted complex ENDOV-SEPHS2-UROS
Complex Portal accession: CPX-14730